Vitamin B6 metabolism - Vespa velutina (Asian hornet)
KEGG pathway vve00750
Organism: Vespa velutina (Asian hornet) (Eukaryotes > Animals > Insects > Hymenoptera)
Genes are placed on KEGG's reference pathway by orthology. The organism may not use every step.
Class: Metabolism > Metabolism of cofactors and vitamins

Reactions
- 2-Oxo-3-hydroxy-4-phosphobutanoate <=> O-Phospho-4-hydroxy-L-threonine. O-Phospho-4-hydroxy-L-threonine + 2-Oxoglutarate <=> 2-Oxo-3-hydroxy-4-phosphobutanoate + L-Glutamate (R05085, EC 2.6.1.52). Catalysed by phosphoserine aminotransferase: 124946363.
- Pyridoxine phosphate => Pyridoxal phosphate. Pyridoxine phosphate + Oxygen <=> Hydrogen peroxide + Pyridoxal phosphate (R00278, EC 1.4.3.5). Catalysed by pyridoxamine 5'-phosphate oxidase: 124954193, 124956409.
- Pyridoxal => Pyridoxal phosphate. ATP + Pyridoxal <=> ADP + Pyridoxal phosphate (R00174, EC 2.7.1.35). Catalysed by pyridoxine kinase: Pdxk (124949679).
- Pyridoxal phosphate => Pyridoxal. Pyridoxal phosphate + H2O <=> Pyridoxal + Orthophosphate (R00173, EC 3.1.3.74). Catalysed by pyridoxal phosphate phosphatase PHOSPHO2: 124956806.
- Pyridoxine <=> Pyridoxal. Pyridoxine + Oxygen <=> Pyridoxal + Hydrogen peroxide (R01711, EC 1.4.3.5). Catalysed by pyridoxamine 5'-phosphate oxidase: 124954193, 124956409.
- Pyridoxine => Pyridoxine phosphate. ATP + Pyridoxine <=> ADP + Pyridoxine phosphate (R01909, EC 2.7.1.35). Catalysed by pyridoxine kinase: Pdxk.
- Pyridoxine phosphate => Pyridoxine. Pyridoxine + Orthophosphate <=> Pyridoxine phosphate + H2O (R01911, EC 3.1.3.74). Catalysed by pyridoxal phosphate phosphatase PHOSPHO2: 124956806.
- Pyridoxamine phosphate => Pyridoxal phosphate. Pyridoxamine phosphate + H2O + Oxygen <=> Pyridoxal phosphate + Ammonia + Hydrogen peroxide (R00277, EC 1.4.3.5). Catalysed by pyridoxamine 5'-phosphate oxidase: 124954193, 124956409.
- Pyridoxamine <=> Pyridoxal. Pyridoxamine + H2O + Oxygen <=> Pyridoxal + Ammonia + Hydrogen peroxide (R01710, EC 1.4.3.5). Catalysed by pyridoxamine 5'-phosphate oxidase: 124954193, 124956409.
- Pyridoxamine => Pyridoxamine phosphate. ATP + Pyridoxamine <=> ADP + Pyridoxamine phosphate (R02493, EC 2.7.1.35). Catalysed by pyridoxine kinase: Pdxk.
- Pyridoxamine phosphate => Pyridoxamine. Pyridoxamine + Orthophosphate <=> Pyridoxamine phosphate + H2O (R02494, EC 3.1.3.74). Catalysed by pyridoxal phosphate phosphatase PHOSPHO2: 124956806.
